Organism: Shewanella oneidensis MR-1
Source: SONE211586Cyc 22.5 (computationally predicted pathway/genome database)

Steps:
1. UDP-α-D-galactose <=> UDP-α-D-glucose (EC 5.1.3.2)
   enzyme: UDP-glucose 4-epimerase GalE, encoded by galE (SO_1664); located in cytosol
   follows step 4
2. β-D-galactose => α-D-galactose (EC 5.1.3.3)
   enzyme: aldose 1-epimerase GalM, encoded by galM (SO_0693); located in periplasm
   enzyme: aldose 1-epimerase, encoded by SO_2769; located in cytosol
3. α-D-galactose + ATP => H+ + α-D-galactose 1-phosphate + ADP (EC 2.7.1.6)
   enzyme: galactokinase GalK, encoded by galK (SO_0694); located in cytosol
4. UDP-α-D-glucose + α-D-galactose 1-phosphate => UDP-α-D-galactose + α-D-glucopyranose 1-phosphate (EC 2.7.7.12)
   no enzyme is linked to this step in the database
   follows step 1
5. α-D-glucopyranose 1-phosphate <=> D-glucopyranose 6-phosphate (EC 5.4.2.2)
   enzyme: phosphoglucomutase alpha-D-glucose phosphate-specific Pgm, encoded by pgm (SO_2336)
   enzyme: phosphoglucomutase/phosphomannomutase family protein, encoded by SO_1755; located in cytosol

Genes (6): galE, galM, SO_2769, galK, pgm, SO_1755

Pathway name: D-galactose degradation I (Leloir pathway)

Identifier: PWY-6317
Synonyms: Leloir pathway
Pathway class: Galactose Degradation
Linked pathways: D-glucopyranose 6-phosphate -> glycolysis I (from glucose 6-phosphate)
Evidence: computational
